Nucleocytoplasmic transport - Henckelia pumila
KEGG pathway hpum03013
Organism: Henckelia pumila (Eukaryotes > Plants > Eudicots > African violet family)
The steps and any description are KEGG's general ones. This genome's genes are matched to them by orthology.
Only part of this genome's gene assignments is listed here.
Class: Genetic Information Processing > Translation

[Genes]
  140881483: elongation factor 1-alpha [K03231]
  140877105: 60S ribosomal export protein NMD3 [K07562]
  140864827: nucleoprotein TPR [K09291]
  140864266: SUMO-conjugating enzyme SCE1-like [K10577]
  140880839: SUMO-conjugating enzyme SCE1 [K10577]
  140874453: DEAD-box ATP-dependent RNA helicase 15-like isoform X1 [K12812; EC 5.6.2.7]
  140874636: RNA-binding protein 8A [K12876]
  140882333: protein mago nashi [K12877]
  140881281: THO complex subunit 1 [K12878]
  140881535: THO complex subunit 2 [K12879]
  140874619: THO complex subunit 3 [K12880]
  140880244: THO complex subunit 4 [K12881]
  140880015: nuclear cap-binding protein subunit 1 [K12882]
  140894673: ATP-dependent RNA helicase [K13025; EC 5.6.2.7]
  140864761: snurportin-1 [K13151]
  140882243: serine/arginine repetitive matrix protein 1 [K13171]
  140863231: THO complex subunit 5 [K13174]
  140890643: THO complex subunit 6 [K13175]
  140875223: THO complex subunit 7 [K13176]
  140879581: exportin-T [K14288]
  140881896: exportin-5 [K14289]
  140871249: exportin-1 [K14290]
  140884429: partner of Y14 and mago [K14294]
  140863216: mRNA export factor [K14298]
  140864014: nuclear pore complex protein Nup133 [K14300]
  140879619: nuclear pore complex protein Nup107 [K14301]
  140887378: nuclear pore complex protein Nup160 [K14303]
  140884449: nuclear pore complex protein Nup85 [K14304]
  140891032: nucleoporin p58/p45 [K14307]
  140886840: nuclear pore complex protein Nup93 [K14309]
  140873365: nuclear pore complex protein Nup205 [K14310]
  140881122: nuclear pore complex protein Nup155 [K14312]
  140882792: nuclear pore complex protein Nup53 [K14313]
  140880021: nuclear pore complex protein Nup210 [K14314]
  140889547: Ran GTPase-activating protein 1 [K14319]
  140890809: aladin [K14320]
  140875144: histone deacetylase complex subunit SAP18 [K14324]
  140894740: regulator of nonsense transcripts 1 [K14326; EC 5.6.2.5, 5.6.2.3]
  140882576: regulator of nonsense transcripts 2 [K14327]
  140860033: regulator of nonsense transcripts 3 [K14328]
  140879469: importin subunit alpha-4 [K15042]
  140887557: importin subunit alpha-9 [K15042]
  140893045: importin subunit alpha-1-like [K15042]
  140879734: transportin-3 [K15436]
  140890633: exportin-2 (importin alpha re-exporter) [K18423]
  140879057: exportin-7 [K18460]
  140859874: transportin-1 [K18752]
  140894681: importin-4 [K20221]
  140880489: uncharacterized protein [K20222]
  140887295: uncharacterized protein [K20222]
  140874703: importin-7 [K20223]
  140872511: importin-9 [K20224]
  140894368: exportin-4 [K25203]
